Organism: Acinetobacter indicus CIP 110367. Proteins placed by automatic annotation (unreviewed entries).

Sub-pathway: S-adenosyl-L-methionine from L-methionine
Step 1 of 1: methionine adenosyltransferase (EC 2.5.1.6). Genes: metK (P253_00640, V2U6A7)
  L-methionine + ATP + H2O = S-adenosyl-L-methionine + phosphate + diphosphate [RHEA:21080]

Pathway: S-adenosyl-L-methionine biosynthesis (amino-acid biosynthesis) in Acinetobacter indicus CIP 110367.
